Pedobacter_sp__Leaf194_SEED_model (roschlec/phdproject): Pyrimidine metabolism
Organism: Pedobacter sp. Leaf194
45 reactions and 46 genes.
The model file names no subsystems; reactions are grouped by the subsystem or pathway that their identifiers have in BiGG, VMH, KEGG or MetaCyc, so a group may be only a fragment of its pathway.

reaction | equation | compartment | EC | gene rule | PMID
rxn00364_c0: ATP:CMP phosphotransferase | ATP + CMP + H+ <=> ADP + CDP | cytosol_0 | 2.7.4.14, 2.7.4.25 | fig|1736297.5.peg.1503 | -
rxn06076_c0: 2'-Deoxycytidine diphosphate:oxidized-thioredoxin 2'-oxidoreductase | CDP + trdrd => H2O + dCDP + trdox | cytosol_0 | 1.17.4.1 | fig|1736297.5.peg.1308 or fig|1736297.5.peg.1309 | -
rxn01673_c0: ATP dCDP phosphotransferase | ATP + dCDP <=> ADP + dCTP | cytosol_0 | 2.7.4.6 | fig|1736297.5.peg.3211 | -
rxn01672_c0: dCTP aminohydrolase | H2O + H+ + dCTP => NH3 + dUTP | cytosol_0 | 3.5.4.13 | fig|1736297.5.peg.494 | -
rxn01678_c0: ATP dUDP phosphotransferase | ATP + dUDP <=> ADP + dUTP | cytosol_0 | 2.7.4.6 | fig|1736297.5.peg.3211 | -
rxn01519_c0: dUTP nucleotidohydrolase | H2O + dUTP => PPi + 2 H+ + dUMP | cytosol_0 | 3.6.1.19, 3.6.1.23 | fig|1736297.5.peg.3431 or fig|1736297.5.peg.1149 | -
rxn01518_c0: ATP:deoxyuridine 5'-phosphotransferase | ATP + Deoxyuridine <=> ADP + H+ + dUMP | cytosol_0 | 2.7.1.21 | fig|1736297.5.peg.2642 | -
rxn05059_c0: dCTP aminohydrolase (dUMP-forming) | 2 H2O + dCTP <=> PPi + NH3 + H+ + dUMP | cytosol_0 | 3.5.4.30 | fig|1736297.5.peg.1160 | -
rxn01517_c0: ATP dUMP phosphotransferase | ATP + H+ + dUMP <=> ADP + dUDP | cytosol_0 | 2.7.4.4, 2.7.4.9 | fig|1736297.5.peg.685 | -
rxn01521_c0: 2 Deoxyuridine 5 monophosphate phosphohydrolase | H2O + dUMP => Phosphate + Deoxyuridine | cytosol_0 | 3.1.3.5 | fig|1736297.5.peg.994 | -
rxn01799_c0: deoxyuridine:orthophosphate 2-deoxy-D-ribosyltransferase | Phosphate + Deoxyuridine <=> Uracil + deoxyribose-1-phosphate | cytosol_0 | 2.4.2.1, 2.4.2.23, 2.4.2.3 | fig|1736297.5.peg.964 or fig|1736297.5.peg.4194 | -
rxn00776_c0: uracil hydro lyase adding D ribose 5 phosphatepseudouridine 5 phosphate forming | Uracil + ribose-5-phosphate => H2O + Pseudouridine 5'-phosphate | cytosol_0 | 3.2.-.-, 4.2.1.70 | (fig|1736297.5.peg.1148 and (fig|1736297.5.peg.1468 or fig|1736297.5.peg.1296)) or unknown genes and (fig|1736297.5.peg.1553 or fig|1736297.5.peg.1478) and unknown gene and fig|1736297.5.peg.851) | -
rxn00711_c0: UMP diphosphate phospho alpha D ribosyltransferase | Uracil + PRPP => PPi + H+ + UMP | cytosol_0 | 2.4.2.9 | (fig|1736297.5.peg.3158 or fig|1736297.5.peg.4073 or fig|1736297.5.peg.1510) and (fig|1736297.5.peg.3158 or fig|1736297.5.peg.1510) | -
rxn00713_c0: GTP:uridine 5'-phosphotransferase | GTP + Uridine <=> GDP + H+ + UMP | cytosol_0 | 2.7.1.48 | fig|1736297.5.peg.3509 | -
rxn00119_c0: ATP UMP phosphotransferase | ATP + H+ + UMP <=> ADP + UDP | cytosol_0 | 2.7.4.14, 2.7.4.22, 2.7.4.4 | fig|1736297.5.peg.1234 or fig|1736297.5.peg.685 | -
rxn00709_c0: ATP:uridine 5'-phosphotransferase | ATP + Uridine <=> ADP + H+ + UMP | cytosol_0 | 2.7.1.48 | fig|1736297.5.peg.3509 | -
rxn00715_c0: ITP:uridine 5'-phosphotransferase | ITP + Uridine <=> H+ + IDP + UMP | cytosol_0 | 2.7.1.48 | fig|1736297.5.peg.3509 | -
rxn00707_c0: ITP:cytidine 5'-phosphotransferase | ITP + Cytidine <=> CMP + H+ + IDP | cytosol_0 | 2.7.1.48 | fig|1736297.5.peg.1503 | -
rxn01520_c0: 5,10-Methylenetetrahydrofolate:dUMP C-methyltransferase | 5-10-Methylenetetrahydrofolate + dUMP => dTMP + Dihydrofolate | cytosol_0 | 2.1.1.45 | fig|1736297.5.peg.2154 | -
rxn01143_c0: ATP:thymidine 5'-phosphotransferase | ATP + Thymidine <=> ADP + H+ + dTMP | cytosol_0 | 2.7.1.21 | fig|1736297.5.peg.2642 | -
rxn01513_c0: ATP:dTMP phosphotransferase | ATP + H+ + dTMP <=> ADP + dTDP | cytosol_0 | 2.7.4.12, 2.7.4.13, 2.7.4.9 | fig|1736297.5.peg.2123 | -
rxn01512_c0: ATP dTDP phosphotransferase | ATP + dTDP <=> ADP + TTP | cytosol_0 | 2.7.4.6 | fig|1736297.5.peg.3211 | -
rxn01219_c0: ATP dCMP phosphotransferase | ATP + H+ + dCMP <=> ADP + dCDP | cytosol_0 | 2.7.4.14, 2.7.4.25 | fig|1736297.5.peg.1503 | -
rxn05289_c0: NADPH oxidized thioredoxin oxidoreductase | NADPH + H+ + trdox <=> NADP + trdrd | cytosol_0 | 1.6.4.5, 1.8.1.9 | fig|1736297.5.peg.3007 or fig|1736297.5.peg.376 or fig|1736297.5.peg.3203 or fig|1736297.5.peg.3898 | -
rxn06075_c0: 2 Deoxyuridine 5 diphosphate oxidized thioredoxin 2 oxidoreductase | UDP + trdrd => H2O + dUDP + trdox | cytosol_0 | 1.17.4.1 | fig|1736297.5.peg.1308 or fig|1736297.5.peg.1309 | -
rxn00409_c0: ATP CDP phosphotransferase | ATP + CDP <=> ADP + CTP | cytosol_0 | 2.7.4.6 | fig|1736297.5.peg.3211 | -
rxn00410_c0: UTP:ammonia ligase(ADP-forming) | ATP + NH3 + UTP <=> ADP + Phosphate + CTP + 2 H+ | cytosol_0 | 6.3.4.2 | fig|1736297.5.peg.3850 or fig|1736297.5.peg.665 | -
rxn00407_c0: CTP aminohydrolase | H2O + CTP + H+ => NH3 + UTP | cytosol_0 | 3.5.4.13 | fig|1736297.5.peg.494 | -
rxn00412_c0: UTP L glutamine amido ligase ADP forming | H2O + ATP + L-Glutamine + UTP => ADP + Phosphate + L-Glutamate + CTP + 2 H+ | cytosol_0 | 6.3.4.2 | fig|1736297.5.peg.3850 or fig|1736297.5.peg.665 | -
rxn00368_c0: UTP:cytidine 5'-phosphotransferase | UTP + Cytidine <=> UDP + CMP + H+ | cytosol_0 | 2.7.1.48 | fig|1736297.5.peg.3509 | -
rxn00117_c0: ATP UDP phosphotransferase | ATP + UDP <=> ADP + UTP | cytosol_0 | 2.7.4.6 | fig|1736297.5.peg.3211 | -
rxn01362_c0: Orotidine 5 phosphate diphosphate phospho alpha D ribosyl transferase | PRPP + Orotate => PPi + H+ + Orotidylic acid | cytosol_0 | 2.4.2.10 | fig|1736297.5.peg.2100 or fig|1736297.5.peg.1400 | -
rxn00710_c0: orotidine 5 phosphate carboxy lyase UMP forming | H+ + Orotidylic acid => CO2 + UMP | cytosol_0 | 4.1.1.23 | fig|1736297.5.peg.1932 | -
rxn01465_c0: (S)-Dihydroorotate amidohydrolase | H2O + S-Dihydroorotate <=> H+ + N-Carbamoyl-L-aspartate | cytosol_0 | 3.5.2.3 | fig|1736297.5.peg.2451 or fig|1736297.5.peg.2510 | -
rxn00369_c0: GTP:cytidine 5'-phosphotransferase | GTP + Cytidine <=> GDP + CMP + H+ | cytosol_0 | 2.7.1.-, 2.7.1.48 | fig|1736297.5.peg.3509 | -
rxn02762_c0: 2',3'-Cyclic CMP 3'-nucleotidohydrolase | H2O + 2',3'-Cyclic CMP => H+ + 3'-CMP | cytosol_0 | 3.1.4.16 | fig|1736297.5.peg.2612 | -
rxn02522_c0: 2',3'-Cyclic UMP 3'-nucleotidohydrolase | H2O + 2',3'-Cyclic UMP => H+ + 3'-UMP | cytosol_0 | 3.1.4.16 | fig|1736297.5.peg.2612 | -
rxn00714_c0: P1 P4 bis5 uridyl tetraphosphate uridylohydrolase | H2O + UppppU => UTP + H+ + UMP | cytosol_0 | 3.6.1.17 | fig|1736297.5.peg.2099 | -
rxn00414_c0: hydrogen carbonate L glutamine amido ligase ADP forming carbamate phosphorylating | H2O + 2 ATP + L-Glutamine + H2CO3 => 2 ADP + Phosphate + L-Glutamate + 2 H+ + Carbamoylphosphate | cytosol_0 | 6.3.5.5 | fig|1736297.5.peg.1360 and fig|1736297.5.peg.3 | -
rxn01018_c0: Carbamoyl-phosphate:L-aspartate carbamoyltransferase | L-Aspartate + Carbamoylphosphate => Phosphate + H+ + N-Carbamoyl-L-aspartate | cytosol_0 | 2.1.3.2 | fig|1736297.5.peg.1511 | -
rxn00365_c0: ATP:cytidine 5'-phosphotransferase | ATP + Cytidine <=> ADP + CMP + H+ | cytosol_0 | 2.7.1.-, 2.7.1.213, 2.7.1.48 | fig|1736297.5.peg.3509 | -
rxn01800_c0: Deoxycytidine aminohydrolase | H2O + H+ + Deoxycytidine => NH3 + Deoxyuridine | cytosol_0 | 3.5.4.14, 3.5.4.5 | fig|1736297.5.peg.1160 or fig|1736297.5.peg.3677 | -
rxn01626_c0: 5,6-Dihydrouracil amidohydrolase | H2O + Hydrouracil => H+ + 3-Ureidopropanoate | cytosol_0 | 3.5.2.2 | fig|1736297.5.peg.268 or fig|1736297.5.peg.2188 or fig|1736297.5.peg.701 | -
rxn01368_c0: Cytidine aminohydrolase | H2O + H+ + Cytidine => NH3 + Uridine | cytosol_0 | 3.5.4.5 | fig|1736297.5.peg.1160 or fig|1736297.5.peg.3677 | -
rxn02190_c0: 5,6-Dihydrothymine amidohydrolase | H2O + Dihydrothymine => H+ + 3-Ureidoisobutyrate | cytosol_0 | 3.5.2.2 | fig|1736297.5.peg.701 or fig|1736297.5.peg.268 or fig|1736297.5.peg.2188 | -